A KEGG organism pathway
Organism: Pelosinus sp. UFO1 (Prokaryotes > Bacteria > other Bacillota > Pelosinus)
Genes are placed on KEGG's reference pathway by orthology. The organism may not use every step.

Genes
UFO1_0560: DNA-directed RNA polymerase subunit beta [K03043; EC 2.7.7.6]
UFO1_0561: DNA-directed RNA polymerase subunit beta [K03046; EC 2.7.7.6]
UFO1_0597: DNA-directed RNA polymerase subunit alpha [K03040; EC 2.7.7.6]
UFO1_2395: DNA-directed RNA polymerase subunit omega [K03060; EC 2.7.7.6]
UFO1_0454: DNA-directed RNA polymerase delta subunit [K03048]

This pathway is RNA polymerase - Pelosinus sp. UFO1.
KEGG pathway puf03020
Class: Genetic Information Processing > Transcription
